Ethylene biosynthesis and signaling

Organism: Beta vulgaris
Source: Plant Reactome R-BVU-5225808

Inferred computationally, by protein orthology, from the curated rice pathway; names of forms and residue numbers follow that pathway's proteins.

Part of: Hormone signaling, transport, and metabolism
Child pathways:
- Ethylene biosynthesis from methionine
- Ethylene mediated signaling

Members (sub-pathways included) (8): LOC104883947, LOC104886974, LOC104888764, LOC104892796, LOC104894834, LOC104894995, LOC104900929, LOC104907539